A KEGG organism pathway
Organism: Gemmatimonas groenlandica (Prokaryotes > Bacteria > Gemmatimonadota > Gemmatimonas)
The steps and any description are KEGG's general ones. This genome's genes are matched to them by orthology.
Only part of this genome's gene assignments is listed here.

## Reactions
- 3,4-Dehydrorhodopin => Anhydrorhodovibrin. 3,4-Dehydrorhodopin + S-Adenosyl-L-methionine <=> Anhydrorhodovibrin + S-Adenosyl-L-homocysteine (R07521, EC 2.1.1.210). Catalysed by demethylspheroidene O-methyltransferase: HKW67_08755.
- Hydroxyspirilloxanthin => Spirilloxanthin. Hydroxyspirilloxanthin + S-Adenosyl-L-methionine <=> Spirilloxanthin + S-Adenosyl-L-homocysteine (R07524, EC 2.1.1.210). Catalysed by demethylspheroidene O-methyltransferase: HKW67_08755.
- 1'-Hydroxy-1',2'-dihydro-beta,psi-caroten-4'-one => Thiothece-474. 1'-Hydroxy-1',2'-dihydro-beta,psi-caroten-4'-one + S-Adenosyl-L-methionine <=> Thiothece-474 + S-Adenosyl-L-homocysteine (R12753, EC 2.1.1.210). Catalysed by demethylspheroidene O-methyltransferase: HKW67_08755.
- Chloroxanthin => 3,4-Dihydrospheroidene. Chloroxanthin + S-Adenosyl-L-methionine <=> 3,4-Dihydrospheroidene + S-Adenosyl-L-homocysteine (R07533, EC 2.1.1.210). Catalysed by demethylspheroidene O-methyltransferase: HKW67_08755.
- Demethylspheroidene => Spheroidene. Demethylspheroidene + S-Adenosyl-L-methionine <=> Spheroidene + S-Adenosyl-L-homocysteine (R07535, EC 2.1.1.210). Catalysed by demethylspheroidene O-methyltransferase: HKW67_08755.
- 1-Hydroxy-1,2-dihydrolycopene => 3,4-Dihydroanhydrorhodovibrin. 1-Hydroxy-1,2-dihydrolycopene + S-Adenosyl-L-methionine <=> 3,4-Dihydroanhydrorhodovibrin + S-Adenosyl-L-homocysteine (R07527, EC 2.1.1.210). Catalysed by demethylspheroidene O-methyltransferase: HKW67_08755.
- 3',4'-Dihydrorhodovibrin => 3,4,3',4'-Tetrahydrospirilloxanthin. 3',4'-Dihydrorhodovibrin + S-Adenosyl-L-methionine <=> 3,4,3',4'-Tetrahydrospirilloxanthin + S-Adenosyl-L-homocysteine (R07529, EC 2.1.1.210). Catalysed by demethylspheroidene O-methyltransferase: HKW67_08755.

Name of this pathway: Carotenoid biosynthesis - Gemmatimonas groenlandica
KEGG pathway ggr00906
Class: Metabolism > Metabolism of terpenoids and polyketides
